MapMan bin: Solute transport > carrier-mediated transport > BART superfamily > BASS family
Species: Ananas comosus
Database: MapMan bin assignment (PLAZA 5.0)
Identifier: 24.2.5.1
Parent bin: Solute transport > carrier-mediated transport > BART superfamily
Child terms with annotated genes: Solute transport > carrier-mediated transport > BART superfamily > BASS family > 2-keto acid transporter (BAT) (5); Solute transport > carrier-mediated transport > BART superfamily > BASS family > small solute transporter (BASS) (1)

Solute transport > carrier-mediated transport > BART superfamily > BASS family > 2-keto acid transporter (BAT) (5):
- Aco019511
- LOC109712663 (probable sodium/metabolite cotransporter BASS1, chloroplastic)
- LOC109722339 (probable sodium/metabolite cotransporter BASS2, chloroplastic)
- LOC109726154 (probable sodium/metabolite cotransporter BASS1, chloroplastic)
- LOC109726469 (probable sodium/metabolite cotransporter BASS3, chloroplastic)

Solute transport > carrier-mediated transport > BART superfamily > BASS family > small solute transporter (BASS) (1):
Aco007794
